Organism: Varroa destructor. Proteins placed by automatic annotation (unreviewed entries).

Sub-pathway: N-formimidoyl-L-glutamate from L-histidine
Step 1 of 3: histidine ammonia-lyase (EC 4.3.1.3). Genes: LOC111253179 (A0A7M7KJN4)
  L-histidine = trans-urocanate + NH4(+) [RHEA:21232]
Step 2 of 3: urocanate hydratase (EC 4.2.1.49). Genes: LOC111246725 (A0A7M7JI17)
  4-imidazolone-5-propanoate = trans-urocanate + H2O [RHEA:13101]
Step 3 of 3: imidazolonepropionase (EC 3.5.2.7). Genes: LOC111242946 (A0A7M7IZ41)
  4-imidazolone-5-propanoate + H2O = N-formimidoyl-L-glutamate [RHEA:23660]

Not placed at a step:
Other members. Genes: LOC111244825 (A0A7M7JI38)

Pathway: L-histidine degradation into L-glutamate (amino-acid degradation) in Varroa destructor.
